# Aoc2
Organism: Mus musculus (translated from human by orthology)
Evidence: text mining, prediction, high-throughput screens or automatic expansion of pathway diagrams; not curated as such by hand
Identifier: Q812C9
Protein name: Amine oxidase [copper-containing] 2

Text-mined or predicted regulation:
Transcription factors without a cited paper, each regulates transcription of Aoc2: Ctcf [ENCODE-proximal, PAZAR, DoRothEA confidence D]; E2f2 [RegNetwork, TRED, DoRothEA confidence D]; Egr1, Esr1 [PAZAR, DoRothEA confidence D]; Rad21 [ENCODE-proximal]